Cell cycle organisation > DNA replication > initiation > MCM8-9 auxiliary complex
Zostera marina, MapMan bin assignment (PLAZA 5.0)

Identifier: 13.2.2.2
Parent bin: Cell cycle organisation > DNA replication > initiation
Child terms with annotated genes: Cell cycle organisation > DNA replication > initiation > MCM8-9 auxiliary complex > component MCM8 (2); Cell cycle organisation > DNA replication > initiation > MCM8-9 auxiliary complex > component MCM9 (1)

Cell cycle organisation > DNA replication > initiation > MCM8-9 auxiliary complex > component MCM8 (2):
- Zosma03g31750
- Zosma03g31710

Cell cycle organisation > DNA replication > initiation > MCM8-9 auxiliary complex > component MCM9 (1):
- Zosma06g04260
